Organism: Candidatus Pelagibacter ubique HTCC1062. Proteins placed by automatic annotation (unreviewed entries).

Member: dTDP-4-dehydrorhamnose reductase (EC 1.1.1.133). Genes: SAR11_0526 (Q4FN92)
  dTDP-beta-L-rhamnose + NADP(+) = dTDP-4-dehydro-beta-L-rhamnose + NADPH + H(+) [RHEA:21796]

Pathway: dTDP-L-rhamnose biosynthesis (carbohydrate biosynthesis) in Candidatus Pelagibacter ubique HTCC1062.
